L-arabinan degradation in Pseudoduganella aquatica

Class: Glycan metabolism. Proteins placed by automatic annotation (unreviewed entries).

Other members. Genes: GTP77_02680 (A0A7X4KKL9)
